Pathway: Alanine, aspartate and glutamate metabolism - Psychrobacter cryohalolentis
KEGG pathway pcr00250
Organism: Psychrobacter cryohalolentis (Prokaryotes > Bacteria > other Gammaproteobacteria > Psychrobacter)
The steps and any description are KEGG's general ones. This genome's genes are matched to them by orthology.
Class: Metabolism > Amino acid metabolism

## GABA (gamma-Aminobutyrate) shunt (module M00027, partly present)
1) L-Glutamate => 4-Aminobutanoate. Reaction R00261. No gene is listed for this step.
2) 4-Aminobutanoate <=> Succinate semialdehyde. 4-Aminobutanoate + 2-Oxoglutarate <=> Succinate semialdehyde + L-Glutamate (R01648, EC 2.6.1.19). Catalysed by 4-aminobutyrate aminotransferase / (S)-3-amino-2-methylpropionate transaminase / 5-aminovalerate transaminase: Pcryo_0819.
3) Succinate semialdehyde => Succinate. Succinate semialdehyde + NAD+ + H2O <=> Succinate + NADH + H+ (R00713, EC 1.2.1.16). Catalysed by succinate-semialdehyde dehydrogenase / glutarate-semialdehyde dehydrogenase: Pcryo_0818, Pcryo_0821, Pcryo_1858. Alternatively: Succinate semialdehyde + NADP+ + H2O <=> Succinate + NADPH + H+ (R00714, EC 1.2.1.16, 1.2.1.79). Catalysed by succinate-semialdehyde dehydrogenase / glutarate-semialdehyde dehydrogenase: Pcryo_0818, Pcryo_0821, Pcryo_1858.

## Further reactions
* L-Glutamate <=> Ammonia + 2-Oxoglutarate. L-Glutamate + NAD+ + H2O <=> 2-Oxoglutarate + Ammonia + NADH + H+ (R00243, EC 1.4.1.2). Catalysed by glutamate dehydrogenase: Pcryo_1400.
* L-Glutamate <=> Ammonia + 2-Oxoglutarate. L-Glutamate + NADP+ + H2O <=> 2-Oxoglutarate + Ammonia + NADPH + H+ (R00248, EC 1.4.1.13, 1.4.1.4). Catalysed by glutamate dehydrogenase (NADP+): Pcryo_1935; glutamate synthase (NADPH) large chain: Pcryo_2165; glutamate synthase (NADPH) small chain: Pcryo_2164.
* L-Glutamine + 2-Oxoglutarate => L-Glutamate. 2 L-Glutamate + NADP+ <=> L-Glutamine + 2-Oxoglutarate + NADPH + H+ (R00114, EC 1.4.1.13). Catalysed by glutamate synthase (NADPH) large chain: Pcryo_2165; glutamate synthase (NADPH) small chain: Pcryo_2164.
* L-Glutamate => L-Glutamine. ATP + L-Glutamate + Ammonia <=> ADP + Orthophosphate + L-Glutamine (R00253, EC 6.3.1.2). Catalysed by glutamine synthetase: Pcryo_1440.
* L-Glutamine => Ammonia + L-Glutamate. L-Glutamine + H2O <=> L-Glutamate + Ammonia (R00256, EC 3.5.1.2, 6.3.5.5). Catalysed by glutaminase: Pcryo_1330; carbamoyl-phosphate synthase large subunit: Pcryo_0829; carbamoyl-phosphate synthase small subunit: Pcryo_0830.
* L-Glutamine => Carbamoyl phosphate. 2 ATP + L-Glutamine + HCO3- + H2O <=> 2 ADP + Orthophosphate + L-Glutamate + Carbamoyl phosphate (R00575, EC 6.3.5.5). Catalysed by carbamoyl-phosphate synthase large subunit: Pcryo_0829; carbamoyl-phosphate synthase small subunit: Pcryo_0830.
* L-Glutamine => D-Glucosamine 6-phosphate. L-Glutamine + D-Fructose 6-phosphate <=> L-Glutamate + D-Glucosamine 6-phosphate (R00768, EC 2.6.1.16). Catalysed by glutamine---fructose-6-phosphate transaminase (isomerizing): Pcryo_2397.
* L-Glutamine => 5-Phosphoribosylamine. 5-Phosphoribosylamine + Diphosphate + L-Glutamate <=> L-Glutamine + 5-Phospho-alpha-D-ribose 1-diphosphate + H2O (R01072, EC 2.4.2.14). Catalysed by amidophosphoribosyltransferase: Pcryo_1103.
* (S)-1-Pyrroline-5-carboxylate <=> L-Glutamate. (S)-1-Pyrroline-5-carboxylate + NAD+ + 2 H2O <=> L-Glutamate + NADH + H+ (R00707, EC 1.2.1.88). Catalysed by RHH-type transcriptional regulator, proline utilization regulon repressor / proline dehydrogenase / delta 1-pyrroline-5-carboxylate dehydrogenase: Pcryo_1138.
* (S)-1-Pyrroline-5-carboxylate <=> L-Glutamate. (S)-1-Pyrroline-5-carboxylate + NADP+ + 2 H2O <=> L-Glutamate + NADPH + H+ (R00708, EC 1.2.1.88). Catalysed by RHH-type transcriptional regulator, proline utilization regulon repressor / proline dehydrogenase / delta 1-pyrroline-5-carboxylate dehydrogenase: Pcryo_1138.
* L-Alanine <=> Pyruvate. L-Alanine + 2-Oxoglutarate <=> Pyruvate + L-Glutamate (R00258, EC 2.6.1.2). Catalysed by alanine-synthesizing transaminase: Pcryo_0692.
* L-Alanine => Pyruvate. L-Alanine + Glyoxylate <=> Pyruvate + Glycine (R00369, EC 2.6.1.44). Catalysed by alanine-glyoxylate transaminase / serine-glyoxylate transaminase / serine-pyruvate transaminase: Pcryo_0981.
* L-Aspartate => Oxaloacetate. L-Aspartate + H2O + Oxygen <=> Oxaloacetate + Ammonia + Hydrogen peroxide (R00357, EC 1.4.3.16). Catalysed by L-aspartate oxidase: Pcryo_0599.
* L-Asparagine => L-Aspartate. L-Asparagine + H2O <=> L-Aspartate + Ammonia (R00485, EC 3.5.1.1). Catalysed by L-asparaginase: Pcryo_1567.
* L-Aspartate => Fumarate. L-Aspartate <=> Fumarate + Ammonia (R00490, EC 4.3.1.1). Catalysed by aspartate ammonia-lyase: Pcryo_1417.
* L-Aspartate <=> L-Asparagine. ATP + L-Aspartate + L-Glutamine + H2O <=> AMP + Diphosphate + L-Asparagine + L-Glutamate (R00578, EC 6.3.5.4). Catalysed by asparagine synthase (glutamine-hydrolysing): Pcryo_0622.
* L-Aspartate => N6-(1,2-Dicarboxyethyl)-AMP. GTP + IMP + L-Aspartate <=> GDP + Orthophosphate + N6-(1,2-Dicarboxyethyl)-AMP (R01135, EC 6.3.4.4). Catalysed by adenylosuccinate synthase: Pcryo_0645.
* N6-(1,2-Dicarboxyethyl)-AMP => Fumarate. N6-(1,2-Dicarboxyethyl)-AMP <=> Fumarate + AMP (R01083, EC 4.3.2.2). Catalysed by adenylosuccinate lyase: Pcryo_1146.
* L-Aspartate => N-Carbamoyl-L-aspartate. Carbamoyl phosphate + L-Aspartate <=> Orthophosphate + N-Carbamoyl-L-aspartate (R01397, EC 2.1.3.2). Catalysed by aspartate carbamoyltransferase catalytic subunit: Pcryo_0531.
* L-Aspartate => N-(L-Arginino)succinate. ATP + L-Citrulline + L-Aspartate <=> AMP + Diphosphate + N-(L-Arginino)succinate (R01954, EC 6.3.4.5). Catalysed by argininosuccinate synthase: Pcryo_1864.
* N-(L-Arginino)succinate => Fumarate. N-(L-Arginino)succinate <=> Fumarate + L-Arginine (R01086, EC 4.3.2.1). Catalysed by argininosuccinate lyase: Pcryo_0095.
